A KEGG organism pathway
Organism: Macrococcus armenti (Prokaryotes > Bacteria > Bacilli > Macrococcus)
Genes are placed on KEGG's reference pathway by orthology. The organism may not use every step.

## Reactions
di-trans,poly-cis-Undecaprenyl diphosphate => di-trans,poly-cis-Undecaprenyl phosphate. di-trans,poly-cis-Undecaprenyl diphosphate + H2O <=> di-trans,poly-cis-Undecaprenyl phosphate + Orthophosphate (R05627, EC 3.6.1.27). Catalysed by undecaprenyl-diphosphatase: LAU42_02655; undecaprenyl-diphosphatase: LAU42_05715.
UDP-N-acetyl-D-glucosamine + di-trans,poly-cis-Undecaprenyl phosphate => beta-GlcNAc-P-undecaprenol. UDP-N-acetyl-D-glucosamine + di-trans,poly-cis-Undecaprenyl phosphate <=> UDP + beta-GlcNAc-P-undecaprenol (R12808). Catalysed by lipoteichoic acid polyisoprenyl-phosphate beta-N-acetylglucosaminyltransferase: LAU42_04805.
beta-GlcNAc-P-undecaprenol + Polyglycerolphosphate lipoteichoic acid => (DAG)1 (Glc)2 (GlcNAc)1 (Gro)2 (*)1 (P)2. n beta-GlcNAc-P-undecaprenol + Polyglycerolphosphate lipoteichoic acid <=> n di-trans,poly-cis-Undecaprenyl phosphate + G13185 (R12811). Catalysed by lipoteichoic acid glycosylation protein: LAU42_00360, LAU42_04790, LAU42_04795.
D-Alanine + (DAG)1 (Glc)2 (GlcNAc)1 (Gro)2 (*)1 (P)2 => (Ala)1 (DAG)1 (Glc)2 (GlcNAc)1 (Gro)2 (*)1 (P)2. ATP + D-Alanine + G13185 <=> AMP + Diphosphate + G13186 (R12812, EC 6.1.1.13). Catalysed by D-alanine--poly(phosphoribitol) ligase subunit 1: dltA (LAU42_03265); membrane protein involved in D-alanine export: dltB (LAU42_03270); D-alanine transfer protein: dltD (LAU42_03280); D-alanine--poly(phosphoribitol) ligase subunit 2: dltC (LAU42_03275).
D-Alanine + (DAG)1 (Gal)2 (Glc)1 (Gro)2 (*)1 (P)2 => (Ala)1 (DAG)1 (Gal)2 (Glc)1 (Gro)2 (*)1 (P)2. ATP + D-Alanine + G13192 <=> AMP + Diphosphate + G13193 (R12904, EC 6.1.1.13). Catalysed by D-alanine--poly(phosphoribitol) ligase subunit 1: dltA; membrane protein involved in D-alanine export: dltB; D-alanine transfer protein: dltD; D-alanine--poly(phosphoribitol) ligase subunit 2: dltC.
UDP-N-acetyl-D-glucosamine + di-trans,poly-cis-Undecaprenyl phosphate => N-Acetyl-alpha-D-glucosaminyl-diphospho-ditrans,octacis-undecaprenol. UDP-N-acetyl-D-glucosamine + di-trans,poly-cis-Undecaprenyl phosphate <=> N-Acetyl-alpha-D-glucosaminyl-diphospho-ditrans,octacis-undecaprenol + UMP (R12859, EC 2.7.8.33). Catalysed by UDP-GlcNAc:undecaprenyl-phosphate/decaprenyl-phosphate GlcNAc-1-phosphate transferase: LAU42_02915.
N-Acetyl-alpha-D-glucosaminyl-diphospho-ditrans,octacis-undecaprenol + UDP-N-acetyl-D-mannosamine => N-Acetyl-beta-D-mannosaminyl-(1->4)-N-acetyl-alpha-D-glucosaminyl-diphospho-ditrans,octacis-undecaprenol. UDP-N-acetyl-D-mannosamine + N-Acetyl-alpha-D-glucosaminyl-diphospho-ditrans,octacis-undecaprenol <=> N-Acetyl-beta-D-mannosaminyl-(1->4)-N-acetyl-alpha-D-glucosaminyl-diphospho-ditrans,octacis-undecaprenol + UDP (R06129, EC 2.4.1.187). Catalysed by N-acetylglucosaminyldiphosphoundecaprenol N-acetyl-beta-D-mannosaminyltransferase: LAU42_03425.
N-Acetyl-beta-D-mannosaminyl-(1->4)-N-acetyl-alpha-D-glucosaminyl-diphospho-ditrans,octacis-undecaprenol + CDP-glycerol => 4-O-[(2R)-1-Glycerophospho]-N-acetyl-beta-D-mannosaminyl-(1->4)-N-acetyl-alpha-D-glucosaminyl-diphospho-ditrans,octacis-undecaprenol. CDP-glycerol + N-Acetyl-beta-D-mannosaminyl-(1->4)-N-acetyl-alpha-D-glucosaminyl-diphospho-ditrans,octacis-undecaprenol <=> CMP + 4-O-[(2R)-1-Glycerophospho]-N-acetyl-beta-D-mannosaminyl-(1->4)-N-acetyl-alpha-D-glucosaminyl-diphospho-ditrans,octacis-undecaprenol (R12860, EC 2.7.8.44). Catalysed by teichoic acid glycerol-phosphate primase: LAU42_03810.
CDP-glycerol + 4-O-[(2R)-1-Glycerophospho]-N-acetyl-beta-D-mannosaminyl-(1->4)-N-acetyl-alpha-D-glucosaminyl-diphospho-ditrans,octacis-undecaprenol => PolyGroP-WTA. n CDP-glycerol + 4-O-[(2R)-1-Glycerophospho]-N-acetyl-beta-D-mannosaminyl-(1->4)-N-acetyl-alpha-D-glucosaminyl-diphospho-ditrans,octacis-undecaprenol <=> n CMP + PolyGroP-WTA (R12861, EC 2.7.8.12). Catalysed by CDP-glycerol glycerophosphotransferase: LAU42_03830.
PolyGroP-WTA + UDP-D-glucose => alpha-Glycosylated WTA. n UDP-D-glucose + PolyGroP-WTA <=> n UDP + alpha-Glycosylated WTA (R12862, EC 2.4.1.52). Catalysed by poly(glycerol-phosphate) alpha-glucosyltransferase: LAU42_10770.
D-Alanine + alpha-Glycosylated WTA => (Ala)1 (Glc)1 (GlcNAc)1 (Gro)2 (ManNAc)1 (*)1 (P)2 (PP-Und)1. ATP + D-Alanine + alpha-Glycosylated WTA <=> AMP + Diphosphate + G13180 (R12863, EC 6.1.1.13). Catalysed by D-alanine--poly(phosphoribitol) ligase subunit 1: dltA; membrane protein involved in D-alanine export: dltB; D-alanine transfer protein: dltD; D-alanine--poly(phosphoribitol) ligase subunit 2: dltC.
D-Alanine + beta-Glycosylated WTA => (Ala)1 (Glc)1 (GlcNAc)1 (Gro)1 (ManNAc)1 (Rib-ol)2 (*)1 (P)3 (PP-Und)1. ATP + D-Alanine + beta-Glycosylated WTA <=> AMP + Diphosphate + G13171 (R12867, EC 6.1.1.13). Catalysed by D-alanine--poly(phosphoribitol) ligase subunit 1: dltA; membrane protein involved in D-alanine export: dltB; D-alanine transfer protein: dltD; D-alanine--poly(phosphoribitol) ligase subunit 2: dltC.
D-Alanine + alpha-O-GlcNAcylated WTA => (Ala)1 (GlcNAc)2 (Gro)2 (ManNAc)1 (Rib-ol)1 (*)1 (P)3 (PP-Und)1. ATP + D-Alanine + alpha-O-GlcNAcylated WTA <=> AMP + Diphosphate + G13175 (R12871, EC 6.1.1.13). Catalysed by D-alanine--poly(phosphoribitol) ligase subunit 1: dltA; membrane protein involved in D-alanine export: dltB; D-alanine transfer protein: dltD; D-alanine--poly(phosphoribitol) ligase subunit 2: dltC.
D-Alanine + beta-O-GlcNAcylated WTA => (Ala)1 (GlcNAc)2 (Gro)2 (ManNAc)1 (Rib-ol)1 (*)1 (P)3 (PP-Und)1. ATP + D-Alanine + beta-O-GlcNAcylated WTA <=> AMP + Diphosphate + G13177 (R12873, EC 6.1.1.13). Catalysed by D-alanine--poly(phosphoribitol) ligase subunit 1: dltA; membrane protein involved in D-alanine export: dltB; D-alanine transfer protein: dltD; D-alanine--poly(phosphoribitol) ligase subunit 2: dltC.
D-Alanine + (GlcNAc)2 (Gro)2 (ManNAc)1 (Rib-ol)1 (*)1 (P)3 (PP-Und)1 => (Ala)1 (GlcNAc)2 (Gro)2 (ManNAc)1 (Rib-ol)1 (*)1 (P)3 (PP-Und)1. ATP + D-Alanine + G13178 <=> AMP + Diphosphate + G13179 (R12875, EC 6.1.1.13). Catalysed by D-alanine--poly(phosphoribitol) ligase subunit 1: dltA; membrane protein involved in D-alanine export: dltB; D-alanine transfer protein: dltD; D-alanine--poly(phosphoribitol) ligase subunit 2: dltC.
UDP-N-acetyl-alpha-D-glucosamine => UDP-2-acetamido-4-dehydro-2,6-dideoxyglucose. UDP-N-acetyl-alpha-D-glucosamine <=> UDP-2-acetamido-4-dehydro-2,6-dideoxyglucose + H2O (R10266, EC 4.2.1.135). Catalysed by UDP-N-acetylglucosamine 4,6-dehydratase: LAU42_03905.
UDP-D-glucose + 1,2-Diacyl-sn-glycerol => beta-Glc-DAG. UDP-D-glucose + 1,2-Diacyl-sn-glycerol <=> UDP + beta-Glc-DAG (R12898, EC 2.4.1.315). Catalysed by processive 1,2-diacylglycerol beta-glucosyltransferase: LAU42_03700.
UDP-D-glucose + beta-Glc-DAG => Glc2-DAG. UDP-D-glucose + beta-Glc-DAG <=> UDP + Glc2-DAG (R12899, EC 2.4.1.315). Catalysed by processive 1,2-diacylglycerol beta-glucosyltransferase: LAU42_03700.
Phosphatidylglycerol + Glc2-DAG => GroP-Glc2DAG. Phosphatidylglycerol + Glc2-DAG <=> 1,2-Diacyl-sn-glycerol + GroP-Glc2DAG (R12900, EC 2.7.8.20). Catalysed by lipoteichoic acid synthase: ltaS (LAU42_02780).
Phosphatidylglycerol + GroP-Glc2DAG => Polyglycerolphosphate lipoteichoic acid. n Phosphatidylglycerol + GroP-Glc2DAG <=> n 1,2-Diacyl-sn-glycerol + Polyglycerolphosphate lipoteichoic acid (R12901). Catalysed by lipoteichoic acid synthase: ltaS.
Phosphatidylglycerol + GroP-Gal-Glc-DAG => Polyglycerolphosphate lipoteichoic acid. n Phosphatidylglycerol + GroP-Gal-Glc-DAG <=> n 1,2-Diacyl-sn-glycerol + Polyglycerolphosphate lipoteichoic acid (R12813). Catalysed by lipoteichoic acid synthase: ltaS.

## Other genes on the map
LAU42_03800: LCP family protein [K01005; EC 2.7.8.-]
LAU42_03840: LCP family protein [K01005; EC 2.7.8.-]
LAU42_05490: LCP family protein [K01005; EC 2.7.8.-]
LAU42_10730: LCP family protein [K01005; EC 2.7.8.-]

This pathway is Teichoic acid biosynthesis - Macrococcus armenti.
KEGG pathway mary00552
Class: Metabolism > Glycan biosynthesis and metabolism
